Organism: Fluviispira sanaruensis. Proteins placed by automatic annotation (unreviewed entries).

Sub-pathway: L-proline from L-glutamate 5-semialdehyde
Step 1 of 1: pyrroline-5-carboxylate reductase (EC 1.5.1.2). Genes: proC (JCM31447_23940, A0A4P2VLZ9)
  L-proline + NAD(+) = (S)-1-pyrroline-5-carboxylate + NADH + 2 H(+) [RHEA:14105]
  L-proline + NADP(+) = (S)-1-pyrroline-5-carboxylate + NADPH + 2 H(+) [RHEA:14109]

Not placed at a step:
Other members. Genes: JCM31447_24180 (A0A4P2VWI0)

Pathway: L-proline biosynthesis (amino-acid biosynthesis) in Fluviispira sanaruensis.
